Glycolysis in Bacillus benzoevorans

Class: Carbohydrate degradation. Proteins placed by automatic annotation (unreviewed entries).

Sub-pathway: D-glyceraldehyde 3-phosphate and glycerone phosphate from D-glucose
Step 2 of 4: glucose-6-phosphate isomerase (EC 5.3.1.9). Genes: pgi (HNR53_001597, A0A7X0LVW4)
  alpha-D-glucose 6-phosphate = beta-D-fructose 6-phosphate [RHEA:11816]
Step 3 of 4: 6-phosphofructokinase (EC 2.7.1.11). Genes: pfkA (HNR53_002316, A0A7X0LV70)
  beta-D-fructose 6-phosphate + ATP = beta-D-fructose 1,6-bisphosphate + ADP + H(+) [RHEA:16109]
Step 4 of 4: fructose-bisphosphate aldolase (EC 4.1.2.13). Genes: fda (HNR53_000962, A0A7X0HPB6)
  beta-D-fructose 1,6-bisphosphate = D-glyceraldehyde 3-phosphate + dihydroxyacetone phosphate [RHEA:14729]

Sub-pathway: D-glyceraldehyde 3-phosphate from glycerone phosphate
Step 1 of 1: triose-phosphate isomerase (EC 5.3.1.1). Genes: tpiA (HNR53_001688, A0A7X0LUZ8)
  D-glyceraldehyde 3-phosphate = dihydroxyacetone phosphate [RHEA:18585]

Sub-pathway: pyruvate from D-glyceraldehyde 3-phosphate
Step 2 of 5: phosphoglycerate kinase (EC 2.7.2.3). Genes: pgk (HNR53_001689, A0A7X0LW84)
  (2R)-3-phosphoglycerate + ATP = (2R)-3-phospho-glyceroyl phosphate + ADP [RHEA:14801]
Step 3 of 5: phosphoglycerate mutase (2,3-diphosphoglycerate-dependent) (EC 5.4.2.11); phosphoglycerate mutase (2,3-diphosphoglycerate-independent) (EC 5.4.2.12). Genes: gpmI (HNR53_001687, A0A7X0LVZ7)
  (2R)-2-phosphoglycerate = (2R)-3-phosphoglycerate [RHEA:15901]
Step 4 of 5: phosphopyruvate hydratase (EC 4.2.1.11). Genes: eno (HNR53_001686, A0A7X0LUK8)
  (2R)-2-phosphoglycerate = phosphoenolpyruvate + H2O [RHEA:10164]
Step 5 of 5: pyruvate kinase (EC 2.7.1.40). Genes: HNR53_002315 (A0A7X0LVM9)
  pyruvate + ATP = phosphoenolpyruvate + ADP + H(+) [RHEA:18157]
